Xylene degradation - Burkholderia thailandensis E254
KEGG pathway bthe00622
Organism: Burkholderia thailandensis E254 (Prokaryotes > Bacteria > Betaproteobacteria > Burkholderia)
Genes are placed on KEGG's reference pathway by orthology. The organism may not use every step.
Class: Metabolism > Xenobiotics biodegradation and metabolism

## Benzoate degradation, benzoate => catechol / methylbenzoate => methylcatechol (module M00551, complete in this genome)
(1) Benzoate => (1R,6S)-1,6-Dihydroxycyclohexa-2,4-diene-1-carboxylate. Benzoate + NADH + H+ + Oxygen <=> (1R,6S)-1,6-Dihydroxycyclohexa-2,4-diene-1-carboxylate + NAD+ (R05621, EC 1.14.12.10). Catalysed by benzoate/toluate 1,2-dioxygenase subunit alpha: benA (BTN_5254); benzoate/toluate 1,2-dioxygenase subunit beta: benB (BTN_5253); benzoate/toluate 1,2-dioxygenase reductase component: benC (BTN_5252).
(2) (1R,6S)-1,6-Dihydroxycyclohexa-2,4-diene-1-carboxylate => Catechol. (1R,6S)-1,6-Dihydroxycyclohexa-2,4-diene-1-carboxylate + NAD+ <=> Catechol + NADH + CO2 + H+ (R00813, EC 1.3.1.25). Catalysed by dihydroxycyclohexadiene carboxylate dehydrogenase: BTN_5251.
(3) New starting compound: Toluate => cis-1,2-Dihydroxy-4-methylcyclohexa-3,5-diene-1-carboxylate. Toluate + Oxygen + NADH + H+ <=> cis-1,2-Dihydroxy-4-methylcyclohexa-3,5-diene-1-carboxylate + NAD+ (R05290, EC 1.14.12.-). Catalysed by benzoate/toluate 1,2-dioxygenase subunit alpha: benA; benzoate/toluate 1,2-dioxygenase subunit beta: benB; benzoate/toluate 1,2-dioxygenase reductase component: benC.
(4) cis-1,2-Dihydroxy-4-methylcyclohexa-3,5-diene-1-carboxylate => 4-Methylcatechol. cis-1,2-Dihydroxy-4-methylcyclohexa-3,5-diene-1-carboxylate + NAD+ <=> 4-Methylcatechol + CO2 + NADH + H+ (R05292, EC 1.3.1.67). Catalysed by dihydroxycyclohexadiene carboxylate dehydrogenase: BTN_5251.
(5) New starting compound: o-Toluate => 1,2-Dihydroxy-6-methylcyclohexa-3,5-dienecarboxylate. o-Toluate + Oxygen + NADH + H+ <=> 1,2-Dihydroxy-6-methylcyclohexa-3,5-dienecarboxylate + NAD+ (R05428, EC 1.14.12.-). Catalysed by benzoate/toluate 1,2-dioxygenase subunit alpha: benA; benzoate/toluate 1,2-dioxygenase subunit beta: benB; benzoate/toluate 1,2-dioxygenase reductase component: benC.
(6) 1,2-Dihydroxy-6-methylcyclohexa-3,5-dienecarboxylate => 2,3-Dihydroxytoluene. 1,2-Dihydroxy-6-methylcyclohexa-3,5-dienecarboxylate + NAD+ <=> 2,3-Dihydroxytoluene + NADH + CO2 + H+ (R05314, EC 1.3.1.68). Catalysed by dihydroxycyclohexadiene carboxylate dehydrogenase: BTN_5251.
(7) New starting compound: m-Methylbenzoate => 1,6-Dihydroxy-5-methylcyclohexa-2,4-dienecarboxylate. m-Methylbenzoate + NADH + Oxygen + H+ <=> 1,6-Dihydroxy-5-methylcyclohexa-2,4-dienecarboxylate + NAD+ (R05665, EC 1.14.12.-). Catalysed by benzoate/toluate 1,2-dioxygenase subunit alpha: benA; benzoate/toluate 1,2-dioxygenase subunit beta: benB; benzoate/toluate 1,2-dioxygenase reductase component: benC.
(8) 1,6-Dihydroxy-5-methylcyclohexa-2,4-dienecarboxylate => 2,3-Dihydroxytoluene. 1,6-Dihydroxy-5-methylcyclohexa-2,4-dienecarboxylate + NAD+ <=> 2,3-Dihydroxytoluene + CO2 + NADH + H+ (R05309, EC 1.3.1.-). Catalysed by dihydroxycyclohexadiene carboxylate dehydrogenase: BTN_5251.

## Further reactions
* p-Tolualdehyde => Toluate. p-Tolualdehyde + NADP+ + H2O <=> Toluate + NADPH + H+ (R05289, EC 1.2.1.28). Catalysed by benzaldehyde dehydrogenase (NAD): BTN_1714.
* 2-Methylbenzaldehyde => o-Toluate. 2-Methylbenzaldehyde + NADP+ + H2O <=> o-Toluate + NADPH + H+ (R05663, EC 1.2.1.28). Catalysed by benzaldehyde dehydrogenase (NAD): BTN_1714.
* 3-Methylbenzaldehyde => m-Methylbenzoate. 3-Methylbenzaldehyde + NADP+ + H2O <=> m-Methylbenzoate + NADPH + H+ (R05664, EC 1.2.1.28). Catalysed by benzaldehyde dehydrogenase (NAD): BTN_1714.
* 4-Hydroxy-2-oxopentanoate => Pyruvate + Acetaldehyde. Acetaldehyde + Pyruvate <=> 4-Hydroxy-2-oxopentanoate (R00750, EC 4.1.3.39). Catalysed by 4-hydroxy 2-oxovalerate aldolase: dmpG (BTN_5352).
* Acetaldehyde <=> Acetyl-CoA. Acetaldehyde + CoA + NAD+ <=> Acetyl-CoA + NADH + H+ (R00228, EC 1.2.1.10). Catalysed by acetaldehyde dehydrogenase: BTN_5351.
* 2-Hydroxy-5-methyl-cis,cis-muconate <=> 2-Oxo-5-methyl-cis-muconate (R05389, EC 5.3.2.6). Catalysed by 4-oxalocrotonate tautomerase: dmpI (BTN_4519), dmpI (BTN_5113), BTN_5370.
* Toluate => cis-1,2-Dihydroxy-4-methylcyclohexa-3,5-diene-1-carboxylate. Toluate + Oxygen + NADPH + H+ <=> cis-1,2-Dihydroxy-4-methylcyclohexa-3,5-diene-1-carboxylate + NADP+ (R05291, EC 1.14.12.-). Catalysed by benzoate/toluate 1,2-dioxygenase subunit alpha: benA; benzoate/toluate 1,2-dioxygenase subunit beta: benB; benzoate/toluate 1,2-dioxygenase reductase component: benC.
* cis-1,2-Dihydroxy-4-methylcyclohexa-3,5-diene-1-carboxylate => 4-Methylcatechol. cis-1,2-Dihydroxy-4-methylcyclohexa-3,5-diene-1-carboxylate + NADP+ <=> 4-Methylcatechol + CO2 + NADPH + H+ (R05293, EC 1.3.1.67). Catalysed by dihydroxycyclohexadiene carboxylate dehydrogenase: BTN_5251.

## Modules complete in this genome
* Benzoate degradation, benzoate => catechol / methylbenzoate => methylcatechol (M00551)
